A KEGG organism pathway
Organism: Stenotrophomonas forensis (Prokaryotes > Bacteria > other Gammaproteobacteria > Stenotrophomonas)
Derived from the reference map by orthology, which does not show that the pathway is active here.
Only part of this genome's gene assignments is listed here.

[Reaction sequence 1 (genes listed for only part of it)]
Step 1: L-Aspartate => 4-Phospho-L-aspartate. ATP + L-Aspartate <=> ADP + 4-Phospho-L-aspartate (R00480, EC 2.7.2.4). Catalysed by bifunctional aspartokinase / homoserine dehydrogenase 1: thrA (K5L94_10375).
Step 2: 4-Phospho-L-aspartate => L-Aspartate 4-semialdehyde. L-Aspartate 4-semialdehyde + Orthophosphate + NADP+ <=> 4-Phospho-L-aspartate + NADPH + H+ (R02291, EC 1.2.1.11). Catalysed by aspartate-semialdehyde dehydrogenase: K5L94_15965.
Step 3: L-Aspartate 4-semialdehyde => (2S,4S)-4-Hydroxy-2,3,4,5-tetrahydrodipicolinate. Reaction R10147.
Step 4: (2S,4S)-4-Hydroxy-2,3,4,5-tetrahydrodipicolinate => 2,3,4,5-Tetrahydrodipicolinate. 2,3,4,5-Tetrahydrodipicolinate + NAD+ + H2O <=> (2S,4S)-4-Hydroxy-2,3,4,5-tetrahydrodipicolinate + NADH + H+ (R04198, EC 1.17.1.8). Catalysed by 4-hydroxy-tetrahydrodipicolinate reductase: dapB (K5L94_10675). Alternatively: 2,3,4,5-Tetrahydrodipicolinate + NADP+ + H2O <=> (2S,4S)-4-Hydroxy-2,3,4,5-tetrahydrodipicolinate + NADPH + H+ (R04199, EC 1.17.1.8). Catalysed by 4-hydroxy-tetrahydrodipicolinate reductase: dapB.
Step 5: 2,3,4,5-Tetrahydrodipicolinate => N-Succinyl-2-L-amino-6-oxoheptanedioate. Succinyl-CoA + 2,3,4,5-Tetrahydrodipicolinate + H2O <=> CoA + N-Succinyl-2-L-amino-6-oxoheptanedioate (R04365, EC 2.3.1.117). Catalysed by 2,3,4,5-tetrahydropyridine-2,6-dicarboxylate N-succinyltransferase: dapD (K5L94_07105).
Step 6: N-Succinyl-2-L-amino-6-oxoheptanedioate <=> N-Succinyl-LL-2,6-diaminoheptanedioate. Reaction R04475.
Step 7: N-Succinyl-LL-2,6-diaminoheptanedioate => LL-2,6-Diaminoheptanedioate. N-Succinyl-LL-2,6-diaminoheptanedioate + H2O <=> Succinate + LL-2,6-Diaminoheptanedioate (R02734, EC 3.5.1.18). Catalysed by succinyl-diaminopimelate desuccinylase: dapE (K5L94_07120).
Step 8: LL-2,6-Diaminoheptanedioate <=> meso-2,6-Diaminoheptanedioate (R02735, EC 5.1.1.7). Catalysed by diaminopimelate epimerase: dapF (K5L94_19170).
Step 9: meso-2,6-Diaminoheptanedioate => L-Lysine. Reaction R00451.

[Further reactions]
- UDP-N-acetylmuramoyl-L-alanyl-gamma-D-glutamyl-meso-2,6-diaminopimelate => UDP-N-acetylmuramoyl-L-alanyl-D-glutamyl-6-carboxy-L-lysyl-D-alanyl-D-alanine. ATP + UDP-N-acetylmuramoyl-L-alanyl-gamma-D-glutamyl-meso-2,6-diaminopimelate + D-Alanyl-D-alanine <=> ADP + Orthophosphate + UDP-N-acetylmuramoyl-L-alanyl-D-glutamyl-6-carboxy-L-lysyl-D-alanyl-D-alanine (R04617, EC 6.3.2.10). Catalysed by UDP-N-acetylmuramoyl-tripeptide--D-alanyl-D-alanine ligase: K5L94_03180.
- L-Homoserine <=> L-Aspartate 4-semialdehyde. L-Homoserine + NAD+ <=> L-Aspartate 4-semialdehyde + NADH + H+ (R01773, EC 1.1.1.3). Catalysed by bifunctional aspartokinase / homoserine dehydrogenase 1: thrA.
- L-Homoserine <=> L-Aspartate 4-semialdehyde. L-Homoserine + NADP+ <=> L-Aspartate 4-semialdehyde + NADPH + H+ (R01775, EC 1.1.1.3). Catalysed by bifunctional aspartokinase / homoserine dehydrogenase 1: thrA.

This pathway is Lysine biosynthesis - Stenotrophomonas forensis.
KEGG pathway sfoe00300
Class: Metabolism > Amino acid metabolism

[Modules complete in this genome]
- Lysine biosynthesis, succinyl-DAP pathway, aspartate => lysine (M00016)
